Organism: Homo sapiens
Evidence: text mining, prediction, high-throughput screens or automatic expansion of pathway diagrams; not curated as such by hand

Text-mined or predicted regulation:
Transcription factors without a cited paper, each regulates transcription of [this gene product]: CEBPA [ARACNe-GTEx, PAZAR, ReMap, DoRothEA confidence B]; CTCF [ENCODE-proximal, PAZAR, DoRothEA confidence D]; ETS1, FOS, FOXA1, FOXP1, GATA3, HNF4A, MITF, PRDM14, STAT1, TFAP2C, TP53 [PAZAR, DoRothEA confidence D]; GRHL2 [HOCOMOCO, ReMap, DoRothEA confidence C]; NFYB [HOCOMOCO, JASPAR, ReMap, DoRothEA confidence C]

Target: NCEH1
Identifier: Q6PIU2
Protein name: Neutral cholesterol ester hydrolase 1